A KEGG organism pathway
Organism: Asparagus officinalis (garden asparagus) (Eukaryotes > Plants > Monocots > Asparagus family)
Genes are placed on KEGG's reference pathway by orthology. The organism may not use every step.

## Reaction sequence 1 (genes listed for only part of it)
Step 1: L-Methionine => S-Adenosyl-L-methionine. Orthophosphate + Diphosphate + S-Adenosyl-L-methionine <=> ATP + L-Methionine + H2O (R00177, EC 2.5.1.6). Catalysed by S-adenosylmethionine synthetase: 109831931, 109848425.
Step 2: S-Adenosyl-L-methionine => S-Adenosylmethioninamine. S-Adenosyl-L-methionine + H+ <=> S-Adenosylmethioninamine + CO2 (R00178, EC 4.1.1.50). Catalysed by S-adenosylmethionine decarboxylase: 109831376, 109840532, 109841295, 109845038.
Step 3: S-Adenosylmethioninamine => 5'-Methylthioadenosine. S-Adenosylmethioninamine + Putrescine <=> 5'-Methylthioadenosine + Spermidine (R01920, EC 2.5.1.16). Catalysed by spermidine synthase: 109840750, 109847455, 109848832, 109849120.
Step 4: 5'-Methylthioadenosine => 5-Methylthio-D-ribose. 5'-Methylthioadenosine + H2O <=> Adenine + 5-Methylthio-D-ribose (R01401, EC 3.2.2.16). Catalysed by 5'-methylthioadenosine nucleosidase: 109819449.
Step 5: 5-Methylthio-D-ribose => S-Methyl-5-thio-D-ribose 1-phosphate. ATP + 5-Methylthio-D-ribose <=> ADP + S-Methyl-5-thio-D-ribose 1-phosphate (R04143, EC 2.7.1.100). Catalysed by 5-methylthioribose kinase: 109841089.
Step 6: S-Methyl-5-thio-D-ribose 1-phosphate <=> S-Methyl-5-thio-D-ribulose 1-phosphate (R04420, EC 5.3.1.23). Catalysed by methylthioribose-1-phosphate isomerase: 109823952.
Step 7: S-Methyl-5-thio-D-ribulose 1-phosphate => 2,3-Diketo-5-methylthiopentyl-1-phosphate. S-Methyl-5-thio-D-ribulose 1-phosphate <=> 2,3-Diketo-5-methylthiopentyl-1-phosphate + H2O (R07392, EC 4.2.1.109). Catalysed by methylthioribulose 1-phosphate dehydratase / enolase-phosphatase E1: 109823960, 109830777.
Step 8: 2,3-Diketo-5-methylthiopentyl-1-phosphate => 2-Hydroxy-3-keto-5-methylthiopentenyl-1-phosphate. Reaction R07393. No gene is listed for this step.
Step 9: 2-Hydroxy-3-keto-5-methylthiopentenyl-1-phosphate => 1,2-Dihydroxy-5-(methylthio)pent-1-en-3-one. Reaction R07394. No gene is listed for this step.
- Alternative to steps 8-9: 2,3-Diketo-5-methylthiopentyl-1-phosphate => 1,2-Dihydroxy-5-(methylthio)pent-1-en-3-one. 2,3-Diketo-5-methylthiopentyl-1-phosphate + H2O <=> 1,2-Dihydroxy-5-(methylthio)pent-1-en-3-one + Orthophosphate (R07395, EC 3.1.3.77). Catalysed by methylthioribulose 1-phosphate dehydratase / enolase-phosphatase E1: 109823960, 109830777.
Step 10: 1,2-Dihydroxy-5-(methylthio)pent-1-en-3-one => 4-Methylthio-2-oxobutanoic acid. 1,2-Dihydroxy-5-(methylthio)pent-1-en-3-one + Oxygen <=> 4-Methylthio-2-oxobutanoic acid + Formate (R07364, EC 1.13.11.54). Catalysed by 1,2-dihydroxy-3-keto-5-methylthiopentene dioxygenase: 109820095, 109823326, 109831112, 109835359, 109835361.
Step 11: 4-Methylthio-2-oxobutanoic acid => L-Methionine. 4-Methylthio-2-oxobutanoic acid + L-Glutamate <=> L-Methionine + 2-Oxoglutarate (R07396, EC 2.6.1.5). Catalysed by tyrosine aminotransferase: 109822122, 109823294, 109829210, 109829667, 109840566, 109840572. Alternatively: L-Glutamine + 4-Methylthio-2-oxobutanoic acid <=> 2-Oxoglutaramate + L-Methionine (R12507, EC 2.6.1.117). Catalysed by L-glutamine---4-(methylsulfanyl)-2-oxobutanoate aminotransferase: 109851579.

## Reaction sequence 2 (genes listed for only part of it)
Step 1: L-Aspartate => 4-Phospho-L-aspartate. ATP + L-Aspartate <=> ADP + 4-Phospho-L-aspartate (R00480, EC 2.7.2.4). Catalysed by aspartate kinase: 109823820, 109824940; bifunctional aspartokinase / homoserine dehydrogenase 1: 109842972, 109850085.
Step 2: 4-Phospho-L-aspartate => L-Aspartate 4-semialdehyde. L-Aspartate 4-semialdehyde + Orthophosphate + NADP+ <=> 4-Phospho-L-aspartate + NADPH + H+ (R02291, EC 1.2.1.11). Catalysed by aspartate-semialdehyde dehydrogenase: 109847724.
Step 3: L-Aspartate 4-semialdehyde <=> L-Homoserine. L-Homoserine + NAD+ <=> L-Aspartate 4-semialdehyde + NADH + H+ (R01773, EC 1.1.1.3). Catalysed by homoserine dehydrogenase: 109830672; bifunctional aspartokinase / homoserine dehydrogenase 1: 109842972, 109850085. Alternatively: L-Homoserine + NADP+ <=> L-Aspartate 4-semialdehyde + NADPH + H+ (R01775, EC 1.1.1.3). Catalysed by homoserine dehydrogenase: 109830672; bifunctional aspartokinase / homoserine dehydrogenase 1: 109842972, 109850085.
Step 4: L-Homoserine <=> O-Succinyl-L-homoserine. Reaction R01777. No gene is listed for this step.
Step 5: O-Succinyl-L-homoserine => L-Cystathionine. Reaction R03260. No gene is listed for this step.
Step 6: From the product of step 3: L-Homoserine => O-Phospho-L-homoserine. ATP + L-Homoserine <=> ADP + O-Phospho-L-homoserine (R01771, EC 2.7.1.39). Catalysed by homoserine kinase: 109820819.
Step 7: O-Phospho-L-homoserine => L-Cystathionine. O-Phospho-L-homoserine + L-Cysteine <=> L-Cystathionine + Orthophosphate (R13363, EC 2.5.1.160). Catalysed by plant cystathionine gamma-synthase: 109833914, 109848393.
Step 8: L-Cystathionine => L-Homocysteine. L-Cystathionine + H2O <=> L-Homocysteine + Ammonia + Pyruvate (R01286, EC 4.4.1.13). Catalysed by cysteine-S-conjugate beta-lyase: 109837903, 109837994.
Step 9: L-Homocysteine => L-Methionine. 5-Methyltetrahydropteroyltri-L-glutamate + L-Homocysteine <=> Tetrahydropteroyltri-L-glutamate + L-Methionine (R04405, EC 2.1.1.14). Catalysed by 5-methyltetrahydropteroyltriglutamate--homocysteine methyltransferase: 109832931, 109843903, 109843904.

## Reaction sequence 3
Step 1: L-Methionine => S-Adenosyl-L-methionine. Reaction R00177 (109831931, 109848425), as in step 1 of reaction sequence 1.
Step 2: S-Adenosyl-L-methionine => 1-Aminocyclopropane-1-carboxylate. S-Adenosyl-L-methionine <=> 1-Aminocyclopropane-1-carboxylate + 5'-Methylthioadenosine (R00179, EC 4.4.1.14). Catalysed by 1-aminocyclopropane-1-carboxylate synthase: 109821268, 109835287, 109842938; 1-aminocyclopropane-1-carboxylate synthase 1/2/6: 109837839.
Step 3: 1-Aminocyclopropane-1-carboxylate => Ethylene. 1-Aminocyclopropane-1-carboxylate + Ascorbate + Oxygen <=> Ethylene + Cyanide ion + Dehydroascorbate + CO2 + 2 H2O (R07214, EC 1.14.17.4). Catalysed by aminocyclopropanecarboxylate oxidase: 109824676, 109828066, 109830301, 109841065, 109841066, 109841068, 109847782.

## Reaction sequence 4
Step 1: L-Serine <=> O-Acetyl-L-serine. L-Serine + Acetyl-CoA <=> O-Acetyl-L-serine + CoA (R00586, EC 2.3.1.30). Catalysed by serine O-acetyltransferase: 109825924, 109847118, 109848398.
Step 2: O-Acetyl-L-serine + Hydrogen sulfide => L-Cysteine. O-Acetyl-L-serine + Hydrogen sulfide <=> L-Cysteine + Acetate (R00897, EC 2.5.1.47). Catalysed by cysteine synthase: 109820097, 109821328, 109830211, 109835787, 109836265, 109844333, 109844954, 109846428; L-3-cyanoalanine synthase/ cysteine synthase: 109837549.

## Reaction sequence 5 (genes listed for only part of it)
Step 1: L-Methionine => S-Adenosyl-L-methionine. Reaction R00177 (109831931, 109848425), as in step 1 of reaction sequence 1.
Step 2: S-Adenosyl-L-methionine => S-Adenosyl-L-homocysteine. S-Adenosyl-L-methionine + DNA cytosine <=> S-Adenosyl-L-homocysteine + 5-Methylcytosine in DNA (R04858, EC 2.1.1.37). Catalysed by DNA (cytosine-5)-methyltransferase 1: 109824220, 109828908, 109841697, 109844970, 109848051.
Step 3: S-Adenosyl-L-homocysteine => L-Homocysteine. S-Adenosyl-L-homocysteine + H2O <=> Adenosine + L-Homocysteine (R00192, EC 3.13.2.1). Catalysed by adenosylhomocysteinase: 109824538.
Step 4: L-Serine + L-Homocysteine => L-Cystathionine. Reaction R01290. No gene is listed for this step.

## Further reactions
- L-Methionine => 4-Methylthio-2-oxobutanoic acid. L-Methionine + Indolepyruvate <=> 4-Methylthio-2-oxobutanoic acid + L-Tryptophan (R12055, EC 2.6.1.-). Catalysed by aromatic aminotransferase: 109826129, 109835886.
- S-Adenosyl-L-methionine => Nicotianamine + 5'-Methylthioadenosine. 3 S-Adenosyl-L-methionine <=> 3 5'-Methylthioadenosine + Nicotianamine (R00075, EC 2.5.1.43). Catalysed by nicotianamine synthase: 109835915, 109842924, 109850903.
- 1,2-Dihydroxy-5-(methylthio)pent-1-en-3-one => 3-(Methylthio)propanoate. 1,2-Dihydroxy-5-(methylthio)pent-1-en-3-one + Oxygen <=> 3-(Methylthio)propanoate + Formate + CO (R07363, EC 1.13.11.53). Catalysed by 1,2-dihydroxy-3-keto-5-methylthiopentene dioxygenase: 109820095, 109823326, 109831112, 109835359, 109835361.
- L-Homocysteine => L-Methionine. S-Methyl-L-methionine + L-Homocysteine <=> 2 L-Methionine (R11063, EC 2.1.1.10). Catalysed by homocysteine S-methyltransferase: 109821465, 109832995, 109833766.
- 2-Oxobutanoate <=> (S)-2-Aminobutanoate. (S)-2-Aminobutanoate + 2-Oxoglutarate <=> 2-Oxobutanoate + L-Glutamate (R10991, EC 2.6.1.42). Catalysed by branched-chain amino acid aminotransferase: 109822828, 109834311, 109851322.
- (S)-2-Aminobutanoate => gamma-L-Glutamyl-L-2-aminobutyrate. ATP + L-Glutamate + (S)-2-Aminobutanoate <=> ADP + Orthophosphate + gamma-L-Glutamyl-L-2-aminobutyrate (R10993, EC 6.3.2.2). Catalysed by glutamate---cysteine ligase: 109850880.
- gamma-L-Glutamyl-L-2-aminobutyrate => Ophthalmate. ATP + gamma-L-Glutamyl-L-2-aminobutyrate + Glycine <=> ADP + Orthophosphate + Ophthalmate (R10994, EC 6.3.2.3). Catalysed by glutathione synthase: 109827453, 109831722.
- 2-Oxobutanoate <=> (S)-2-Aminobutanoate. L-Alanine + 2-Oxobutanoate <=> Pyruvate + (S)-2-Aminobutanoate (R10992, EC 2.6.1.44). Catalysed by alanine-glyoxylate transaminase / (R)-3-amino-2-methylpropionate-pyruvate transaminase: 109819957, 109833902, 109850512.
- L-Cysteine <=> Pyruvate. L-Cysteine + H2O <=> Hydrogen sulfide + Pyruvate + Ammonia (R00782, EC 4.4.1.13, 4.4.1.28). Catalysed by cysteine-S-conjugate beta-lyase: 109837903, 109837994; L-cysteine desulfhydrase: 109846945.
- 3-Sulfino-L-alanine => 3-Sulfinylpyruvate. 3-Sulfino-L-alanine + 2-Oxoglutarate <=> 3-Sulfinylpyruvate + L-Glutamate (R02619, EC 2.6.1.1). Catalysed by aspartate aminotransferase, chloroplastic: 109819422; aspartate aminotransferase, cytoplasmic: 109839903, 109848335; aspartate aminotransferase, mitochondrial: 109823837.
- Mercaptopyruvate => 3-Mercaptolactate. 3-Mercaptolactate + NAD+ <=> Mercaptopyruvate + NADH + H+ (R03104, EC 1.1.1.27). Catalysed by L-lactate dehydrogenase: 109835758.
- Mercaptopyruvate => Pyruvate. Mercaptopyruvate + Thioredoxin <=> Hydrogen sulfide + Pyruvate + Thioredoxin disulfide (R03105, EC 2.8.1.2). Catalysed by thiosulfate/3-mercaptopyruvate sulfurtransferase: 109833087.
- L-Cysteine <=> Mercaptopyruvate. L-Cysteine + 2-Oxoglutarate <=> Mercaptopyruvate + Glutamate (R00896, EC 2.6.1.1). Catalysed by aspartate aminotransferase, chloroplastic: 109819422; aspartate aminotransferase, cytoplasmic: 109839903, 109848335; aspartate aminotransferase, mitochondrial: 109823837.
- L-Cysteate <=> 3-Sulfopyruvate. L-Cysteate + 2-Oxoglutarate <=> 3-Sulfopyruvate + L-Glutamate (R02433, EC 2.6.1.1). Catalysed by aspartate aminotransferase, chloroplastic: 109819422; aspartate aminotransferase, cytoplasmic: 109839903, 109848335; aspartate aminotransferase, mitochondrial: 109823837.
- D-Cysteine => Pyruvate. D-Cysteine + H2O <=> Hydrogen sulfide + Ammonia + Pyruvate (R01874, EC 4.4.1.15). Catalysed by D-cysteine desulfhydrase: 109820269, 109840727.
- L-Cystine => Thiocysteine. L-Cystine + H2O <=> Pyruvate + Ammonia + Thiocysteine (R02408, EC 4.4.1.13). Catalysed by cysteine-S-conjugate beta-lyase: 109837903, 109837994.
- O-Phospho-L-serine <=> 3-Phosphonooxypyruvate. O-Phospho-L-serine + 2-Oxoglutarate <=> 3-Phosphonooxypyruvate + L-Glutamate (R04173, EC 2.6.1.52). Catalysed by phosphoserine aminotransferase: 109843911.
- 3-Phosphonooxypyruvate <=> 3-Phospho-D-glycerate. 3-Phospho-D-glycerate + NAD+ <=> 3-Phosphonooxypyruvate + NADH + H+ (R01513, EC 1.1.1.95). Catalysed by D-3-phosphoglycerate dehydrogenase / 2-oxoglutarate reductase: 109841111, 109842614.
- O-Phospho-L-serine => L-Cysteine. O-Phospho-L-serine + Hydrogen sulfide <=> L-Cysteine + Orthophosphate (R07274, EC 2.5.1.47). Catalysed by cysteine synthase: 109820097, 109821328, 109830211, 109835787, 109836265, 109844333, 109844954, 109846428.
- O-Acetyl-L-serine => S-Sulfo-L-cysteine. O-Acetyl-L-serine + Thiosulfate <=> S-Sulfo-L-cysteine + Acetate (R03132, EC 2.5.1.144). Catalysed by S-sulfo-L-cysteine synthase (O-acetyl-L-serine-dependent): 109830677.
- (2R)-3-Sulfolactate <=> 3-Sulfopyruvate. (2R)-3-Sulfolactate + NAD+ <=> 3-Sulfopyruvate + NADH + H+ (R07136, EC 1.1.1.37). Catalysed by malate dehydrogenase: 109827575, 109839501, 109851592; malate dehydrogenase: 109819463, 109832557, 109833145, 109834303, 109840036, 109843951, 109847773.

## Compounds on the reference map, across all species
S-Adenosyl-L-methionine; S-Adenosyl-L-homocysteine; Pyruvate; L-Alanine; L-Aspartate; Glutathione; Sulfate; L-Serine; L-Methionine; Sulfite; L-Cysteine; 2-Oxobutanoate; L-Homocysteine; 5'-Methylthioadenosine; 3-Phospho-D-glycerate; L-Homoserine; Hydrogen sulfide; Methanethiol; L-Aspartate 4-semialdehyde; L-Cystine; L-Cysteate; 3-Sulfino-L-alanine; D-Cysteine; Mercaptopyruvate; O-Acetyl-L-serine; O-Phospho-L-serine; O-Acetyl-L-homoserine; O-Phospho-L-homoserine; O-Succinyl-L-homoserine; S-Adenosylmethioninamine; 4-Methylthio-2-oxobutanoic acid; 1-Aminocyclopropane-1-carboxylate; L-Homocystine; Thiocysteine; Dehydroalanine; L-Cystathionine; (S)-2-Aminobutanoate; L-Methionine S-oxide; 4-Phospho-L-aspartate; 5-Methylthio-D-ribose; N-Formylmethionine; 3-Phosphonooxypyruvate; S-Inosyl-L-homocysteine; S-Ribosyl-L-homocysteine; S-Methyl-5-thio-D-ribose 1-phosphate; S-Methyl-5-thio-D-ribulose 1-phosphate; Nicotianamine; Aminoacyl-L-methionine; S-Glutathionyl-L-cysteine; 3-Sulfinylpyruvate; 3-Sulfopyruvate; 3-Mercaptolactate; S-Sulfo-L-cysteine; Ethylene; 3-(Methylthio)propanoate; Sulfur dioxide; 1-Deoxy-D-xylulose 5-phosphate; HSO3-; (S)-3-Sulfolactate; (2R)-3-Sulfolactate; 1,2-Dihydroxy-5-(methylthio)pent-1-en-3-one; 2,3-Diketo-5-methylthiopentyl-1-phosphate; 2-Hydroxy-3-keto-5-methylthiopentenyl-1-phosphate; N-Acyl-L-homoserine lactone; 5'-S-Methyl-5'-thioinosine; gamma-L-Glutamyl-L-2-aminobutyrate; Ophthalmate; S-Methyl-1-thio-D-xylulose 5-phosphate

The pathway described above: Cysteine and methionine metabolism - Asparagus officinalis (garden asparagus)
KEGG pathway aof00270
Class: Metabolism > Amino acid metabolism

Cysteine and methionine are sulfur-containing amino acids. Cysteine is synthesized from serine through different pathways in different organism groups. In bacteria and plants, cysteine is converted from serine (via acetylserine) by transfer of hydrogen sulfide. In animals, methionine-derived homocysteine is used as sulfur source and its condensation product with serine (cystathionine) is converted to cysteine. Cysteine is metabolized to pyruvate in multiple routes. Methionine is an essential amino acid, which animals cannot synthesize. In bacteria and plants, methionine is synthesized from aspartate. S-Adenosylmethionine (SAM), synthesized from methionine and ATP, is a methyl group donor in many important transfer reactions including DNA methylation for regulation of gene expression. SAM may also be used to regenerate methionine in the methionine salvage pathway.

## Modules complete in this genome
- Cysteine biosynthesis, serine => cysteine (M00021)
- Ethylene biosynthesis, methionine => ethylene (M00368)
- Methionine salvage pathway (M00034)
- Methionine biosynthesis, aspartate => homoserine => methionine (M00017)

## Related pathways
- Glycolysis / Gluconeogenesis; Alanine, aspartate and glutamate metabolism; Glycine, serine and threonine metabolism; Valine, leucine and isoleucine biosynthesis; Taurine and hypotaurine metabolism; Glutathione metabolism; Pyruvate metabolism; Propanoate metabolism; Pantothenate and CoA biosynthesis; Terpenoid backbone biosynthesis; Sulfur metabolism
